Organism: Infirmifilum uzonense 1807-2, genome GCF_000993805.1 (Crenarchaeota); 3 of 8 orthologous groups of one pathway present.

- Cls, Phosphatidylserine/phosphatidylglycerophosphate/cardiolipin synthase (COG1502; EC 2.7.8.8): MA03_RS03715 (WP_191118742.1, 968 aa), MA03_RS04605 (WP_052884151.1, 191 aa)
  a CDP-1,2-diacyl-sn-glycerol + L-serine = a 1,2-diacyl-sn-glycero-3-phospho-L-serine + CMP + H(+)
- PgsA, Phosphatidylglycerophosphate synthase (COG0558; EC 2.7.8.5): MA03_RS00430 (WP_052883382.1, 198 aa)
  a CDP-1,2-diacyl-sn-glycerol + sn-glycerol 3-phosphate = a 1,2-diacyl-sn-glycero-3-phospho-(1'-sn-glycero-3'-phosphate) + CMP + H(+)
- PgpB, Membrane-associated phospholipid phosphatase (COG0671; EC 3.1.3.27): MA03_RS01440 (WP_052883569.1, 284 aa)
  a 1,2-diacyl-sn-glycero-3-phospho-(1'-sn-glycero-3'-phosphate) + H2O = a 1,2-diacyl-sn-glycero-3-phospho-(1'-sn-glycerol) + phosphate
Not found in this genome: PlsB (COG2937), PlsC (COG0204), CdsA (COG0575), Psd (COG0688), PgpA (COG1267)

Pathway or system: Phospholipid biosynthesis.
